Organism: Elaeis guineensis
Source: MapMan bin assignment (PLAZA 5.0)

Genes assigned to this bin (1):
- p5.00_sc00099_p0075

MapMan bin: RNA biosynthesis > RNA polymerase II-dependent transcription > transcription elongation > ELONGATOR transcription elongation complex > component ELP1
Identifier: 15.3.5.2.1
Parent bin: RNA biosynthesis > RNA polymerase II-dependent transcription > transcription elongation > ELONGATOR transcription elongation complex
